Organism: Pseudomonas endophytica. Proteins placed by automatic annotation (unreviewed entries).

Sub-pathway: CMP-3-deoxy-D-manno-octulosonate from 3-deoxy-D-manno-octulosonate and CTP
Step 1 of 1: 3-deoxy-manno-octulosonate cytidylyltransferase (EC 2.7.7.38). Genes: kdsB (AQS70_12995, A0A0Q0WZE7)
  3-deoxy-alpha-D-manno-oct-2-ulosonate + CTP = CMP-3-deoxy-beta-D-manno-octulosonate + diphosphate [RHEA:23448]

Pathway: CMP-3-deoxy-D-manno-octulosonate biosynthesis (nucleotide-sugar biosynthesis) in Pseudomonas endophytica.
